# Enzyme classification > EC_5 isomerases > EC_5.2 cis-trans-isomerase

Organism: Amborella trichopoda
Source: MapMan bin assignment (PLAZA 5.0)

Genes assigned to this bin (4):
ATR0629G031 ATR0684G233 ATR0691G030 ATR0810G258

Identifier: 50.5.2
Parent bin: Enzyme classification > EC_5 isomerases
